Lipopolysaccharide biosynthesis in Gabonia massiliensis DSM 100571
Subsystem of AGORA2 Gabonia massiliensis DSM 100571, a genome-scale metabolic model of Gabonia massiliensis DSM 100571, version 2.01. It holds 30 reactions and 11 genes.
Reactions are grouped by the subsystem they have in other AGORA2 strains.

1. 3-deoxy-D-manno-octulosonic-acid 8-phosphate synthease, reversible, EC 2.5.1.55
   D-Arabinose 5-phosphate + H2O + Phosphoenolpyruvate <=> 3-Deoxy-D-manno-octulosonate 8-phosphate + phosphate  (cytoplasm)
   Genes: BN2628_RS01580
   MetaNetX MNXR3176

2. 3-deoxy-manno-octulosonate-8-phosphatase, EC 3.1.3.45
   H2O + 3-Deoxy-D-manno-octulosonate 8-phosphate => 3-Deoxy-D-manno-2-octulosonate + phosphate  (cytoplasm)
   Genes: BN2628_RS01355
   MetaNetX MNXR3175

3. 3-deoxy-manno-octulosonate cytidylyltransferase, EC 2.7.7.38
   CTP + 3-Deoxy-D-manno-2-octulosonate => CMP-3-deoxy-D-manno-octulosonate + Diphosphate  (cytoplasm)
   Genes: BN2628_RS07530
   MetaNetX MNXR69298

4. 3-deoxy-D-manno-octulosonic acid transferase, EC 2.4.99.13
   CMP-3-deoxy-D-manno-octulosonate + KDO-lipid IV(A) <=> CMP + H+ + KDO(2)-lipid IV(A)  (cytoplasm)
   Genes: BN2628_RS12105
   MetaNetX MNXR3620

5. Endotoxin Synthesis (lauroyl transferase), EC 2.3.1.-
   Dodecanoyl-ACP (n-C12:0ACP) + KDO(2)-lipid IV(A) => acyl carrier protein + KDO(2)-lipid IV(A) with laurate  (cytoplasm)
   Genes: BN2628_RS00750
   MetaNetX MNXR37169

6. Endotoxin Synthesis (myristoyl transferase), EC 2.3.1.-
   KDO(2)-lipid IV(A) with laurate + Myristoyl-ACP (n-C14:0ACP) => acyl carrier protein + KDO(2)-lipid (A)  (cytoplasm)
   MetaNetX MNXR26675

7. heptosyltransferase I (LPS core synthesis), EC 2.4.1.-
   ADP-L-glycero-D-manno-heptose + KDO(2)-lipid (A) => ADP + H+ + heptosyl-kdo2-lipidA  (cytoplasm)
   MetaNetX MNXR2941

8. heptosyltransferase II (LPS core synthesis), EC 2.4.1.-
   ADP-L-glycero-D-manno-heptose + heptosyl-kdo2-lipidA => ADP + H+ + heptosyl-heptosyl-kdo2-lipidA  (cytoplasm)
   MetaNetX MNXR2942

9. LPS heptose kinase I (LPS core synthesis), EC 2.7.1.166
   ATP + heptosyl-heptosyl-kdo2-lipidA => ADP + H+ + phospho-heptosyl-heptosyl-kdo2-lipidA  (cytoplasm)
   MetaNetX MNXR69227

10. heptosyltransferase III (LPS core synthesis), EC 2.4.1.-
   ADP-L-glycero-D-manno-heptose + phospho-heptosyl-heptosyl-kdo2-lipidA => ADP + H+ + heptosyl-phospho-heptosyl-heptosyl-kdo2-lipidA  (cytoplasm)
   MetaNetX MNXR83108

11. LPS heptose kinase II (LPS core synthesis), EC 2.7.1.167
   ATP + heptosyl-phospho-heptosyl-heptosyl-kdo2-lipidA => ADP + H+ + phospho-heptosyl-phospho-heptosyl-heptosyl-kdo2-lipidA  (cytoplasm)
   MetaNetX MNXR69228

12. 3-deoxy-D-manno-octulosonic acid transferase III (LPS core biosynthesis), EC 2.4.99.12
   CMP-3-deoxy-D-manno-octulosonate + phospho-heptosyl-phospho-heptosyl-heptosyl-kdo2-lipidA => CMP + H+ + kdo-phospho-heptosyl-phospho-heptosyl-heptosyl-kdo2-lipidA  (cytoplasm)
   MetaNetX MNXR69478

13. rhamnosyltransferase I (LPS core biosynthesis), EC 2.4.1.-
   dTDP-L-rhamnose + kdo-phospho-heptosyl-phospho-heptosyl-heptosyl-kdo2-lipidA => dTDP + H+ + inner core oligosaccharide lipid A (E coli)  (cytoplasm)
   MetaNetX MNXR94267

14. glucosyltransferase I (LPS core synthesis), EC 2.4.1.-
   inner core oligosaccharide lipid A (E coli) + UDPglucose => glucosyl-inner core oligosaccharide lipid A + H+ + UDP  (cytoplasm)
   MetaNetX MNXR94192

15. galactosyltransferase I (LPS core synthesis), EC 2.4.1.-
   glucosyl-inner core oligosaccharide lipid A + UDPglucose => galactosyl-glucosyl-inner core oligosaccharide lipid A + H+ + UDP  (cytoplasm)
   MetaNetX MNXR69104

16. glucosyltransferase II (LPS core synthesis), EC 2.4.1.-
   galactosyl-glucosyl-inner core oligosaccharide lipid A + UDPglucose => glucosyl-galactosyl-glucosyl-inner core oligosaccharide lipid A + H+ + UDP  (cytoplasm)
   MetaNetX MNXR69158

17. glucosyltransferase III (LPS core synthesis), EC 2.4.1.-
   glucosyl-galactosyl-glucosyl-inner core oligosaccharide lipid A + UDPglucose => glucosyl-glucosyl-galactosyl-glucosyl-inner core oligosaccharide lipid A + H+ + UDP  (cytoplasm)
   MetaNetX MNXR69159

18. heptosyltransferase IV (LPS core synthesis), EC 2.4.1.56
   ADP-L-glycero-D-manno-heptose + glucosyl-glucosyl-galactosyl-glucosyl-inner core oligosaccharide lipid A => ADP + core oligosaccharide lipid A + H+  (cytoplasm)
   MetaNetX MNXR83109

19. 3-deoxy-D-manno-octulosonic acid transferase, EC 2.4.99.12
   CMP-3-deoxy-D-manno-octulosonate + 2,3,23-Tetrakis(beta-hydroxymyristoyl)-D-glucosaminyl-1,6-beta-D-glucosamine 1,4-bisphosphate => CMP + H+ + KDO-lipid IV(A)  (cytoplasm)
   Genes: BN2628_RS12105
   MetaNetX MNXR3619

20. sedoheptulose 7-phosphate isomerase (reversible), EC 5.3.1.-
   Sedoheptulose 7-phosphate <=> D-Glycero-D-manno-heptose 7-phosphate  (cytoplasm)
   MetaNetX MNXR19002

21. D-glycero-D-manno-heptose 7-phosphate kinase, EC 2.7.1.167, 2.7.7.70
   ATP + D-Glycero-D-manno-heptose 7-phosphate => ADP + D-Glycero-D-manno-heptose 1,7-bisphosphate + H+  (cytoplasm)
   MetaNetX MNXR58824

22. D-glycero-D-manno-heptose 1,7-bisphosphate phosphatase, EC 3.1.3.82, 3.1.3.83
   D-Glycero-D-manno-heptose 1,7-bisphosphate + H2O => D-Glycero-D-manno-heptose 1-phosphate + phosphate  (cytoplasm)
   MetaNetX MNXR2786

23. D-glycero-D-manno-hepose 1-phosphate adenyltransferase, EC 2.7.1.167, 2.7.7.70
   ATP + D-Glycero-D-manno-heptose 1-phosphate + H+ => ADP-D-glycero-D-manno-heptose + Diphosphate  (cytoplasm)
   MetaNetX MNXR74523

24. ADP-D-glycero-D-manno-heptose epimerase, EC 5.1.3.20
   ADP-D-glycero-D-manno-heptose => ADP-L-glycero-D-manno-heptose  (cytoplasm)
   MetaNetX MNXR74422

25. dTDP-4-dehydrorhamnose reductase, reversible, EC 1.1.1.133
   dTDP-4-dehydro-6-deoxy-L-mannose(2-) + H+ + NADPH <=> dTDP-L-rhamnose + NADP+  (cytoplasm)
   Genes: BN2628_RS06810
   MetaNetX MNXR69950

26. UDP-3-O-acetylglucosamine deacetylase, EC 3.5.1.108
   H2O + UDP-3-O-(3-hydroxytetradecanoyl)-N-acetylglucosamine => Acetate + UDP-3-O-(3-hydroxytetradecanoyl)-D-glucosamine  (cytoplasm)
   Genes: BN2628_RS13570
   MetaNetX MNXR56025

27. UDP-3-O-(3-hydroxymyristoyl)glucosamine acyltransferase, EC 2.3.1.191
   (R)-3-Hydroxytetradecanoyl-[acyl-carrier protein] + UDP-3-O-(3-hydroxytetradecanoyl)-D-glucosamine => acyl carrier protein + H+ + UDP-2,3-bis(3-hydroxytetradecanoyl)glucosamine  (cytoplasm)
   Genes: BN2628_RS13575
   MetaNetX MNXR38093

28. Lipid A disaccaride synthase, EC 2.4.1.182
   2,3-Bis(3-hydroxytetradecanoyl)-beta-D-glucosaminyl 1-phosphate + UDP-2,3-bis(3-hydroxytetradecanoyl)glucosamine => H+ + Lipid A Disaccharide + UDP  (cytoplasm)
   Genes: BN2628_RS12845
   MetaNetX MNXR55674

29. Tetraacyldisaccharide 4kinase, EC 2.7.1.130
   ATP + Lipid A Disaccharide => ADP + H+ + 2,3,23-Tetrakis(beta-hydroxymyristoyl)-D-glucosaminyl-1,6-beta-D-glucosamine 1,4-bisphosphate  (cytoplasm)
   Genes: BN2628_RS16655
   MetaNetX MNXR5010

30. UDP-sugar hydrolase, EC 3.6.1.45
   H2O + UDP-2,3-bis(3-hydroxytetradecanoyl)glucosamine => 2 H+ + 2,3-Bis(3-hydroxytetradecanoyl)-beta-D-glucosaminyl 1-phosphate + UMP  (cytoplasm)
   Genes: BN2628_RS12135
   MetaNetX MNXR5314